Organism: Salipiger thiooxidans. Proteins placed by automatic annotation (unreviewed entries).

Other members. Genes: SAMN04488105_105254 (A0A1G7EBC1), SAMN04488105_107250 (A0A1G7FRD2)

Pathway: urate degradation (purine metabolism) in Salipiger thiooxidans.
